Organism: Cellulosimicrobium protaetiae. Proteins placed by automatic annotation (unreviewed entries).

Member: molybdopterin molybdotransferase (EC 2.10.1.1). Genes: FIC82_004485 (A0A6M5UD66), FIC82_015730 (A0A6M5UJA2)
  adenylyl-molybdopterin + molybdate = Mo-molybdopterin + AMP + H(+) [RHEA:35047]
Member: cyclic pyranopterin monophosphate synthase (EC 4.6.1.17). Genes: moaC (FIC82_004475, A0A6M5UBD7)
  (8S)-3',8-cyclo-7,8-dihydroguanosine 5'-triphosphate = cyclic pyranopterin phosphate + diphosphate [RHEA:49580]
Other members. Genes: FIC82_004455 (A0A6M5UAQ2)

Pathway: molybdopterin biosynthesis (cofactor biosynthesis) in Cellulosimicrobium protaetiae.
